Organism: Cenchrus purpureus
Source: MapMan bin assignment (PLAZA 5.0)

Genes assigned to this bin (3):
- GWHGAORA005848
- GWHGAORA006034
- GWHGAORA049832

MapMan bin: Nutrient uptake > nitrogen assimilation > ammonium assimilation > glutamate synthase activities > Fd-dependent glutamate synthase (Fd-GOGAT)
Identifier: 25.1.4.2.1
Parent bin: Nutrient uptake > nitrogen assimilation > ammonium assimilation > glutamate synthase activities
